Pathway: ECM-receptor interaction - Physeter macrocephalus (sperm whale)
KEGG pathway pcad04512
Organism: Physeter macrocephalus (sperm whale) (Eukaryotes > Animals > Mammals > Artiodactyla)
The steps and any description are KEGG's general ones. This genome's genes are matched to them by orthology.
Class: Environmental Information Processing > Signaling molecules and interaction

The extracellular matrix (ECM) consists of a complex mixture of structural and functional macromolecules and serves an important role in tissue and organ morphogenesis and in the maintenance of cell and tissue structure and function. Specific interactions between cells and the ECM are mediated by transmembrane molecules, mainly integrins and perhaps also proteoglycans, CD36, or other cell-surface-associated components. These interactions lead to a direct or indirect control of cellular activities such as adhesion, migration, differentiation, proliferation, and apoptosis. In addition, integrins function as mechanoreceptors and provide a force-transmitting physical link between the ECM and the cytoskeleton. Integrins are a family of glycosylated, heterodimeric transmembrane adhesion receptors that consist of noncovalently bound alpha- and beta-subunits.

## Interactions and regulation (reference wiring, genes placed by orthology)
* Key: -> activation, -| inhibition, => induced expression, =| repressed expression, --- binding, -+- dissociation, ..> indirect effect, -/- lost interaction, ... state change.
* COL1A2 group (COL1A2, COL1A1, COL2A1, COL4A5, COL4A2, COL4A1, COL4A6, COL4A4, COL4A3, COL6A1, COL6A5, COL6A6, COL6A3, COL6A2, COL9A1, COL9A3, COL9A2, 102979304 [COL6A]) -> the complex of ITGB1 + ITGA1
* LAMC1 group (LAMC1, LAMB1, LAMA2, LAMA1, LAMA5, LAMA3, LAMA4, LAMB2, LAMB3, LAMC2, LAMC3, 102989664 [LAMC3]) -> the complex of ITGB1 + ITGA1
* COL1A2 group -> the complex of ITGA2 + ITGB1
* LAMC1 group -> the complex of ITGA2 + ITGB1
* FN1 -> the complex of ITGA8 + ITGB1
* VTN -> the complex of ITGA8 + ITGB1
* TNXB group (TNXB, TNN, TNR, TNC) -> the complex of ITGA8 + ITGB1
* the complex of NPNT + FREM2/FREM1 + FRAS1 -> the complex of ITGA8 + ITGB1
* VTN -> the complex of ITGAV + ITGB3
* FN1 -> the complex of ITGAV + ITGB3
* VWF -> the complex of ITGAV + ITGB3
* SPP1 -> the complex of ITGAV + ITGB3
* IBSP -> the complex of ITGAV + ITGB3
* DMP1 -> the complex of ITGAV + ITGB3
* MEPE -> the complex of ITGAV + ITGB3
* COL1A2 group -> CD44
* CD44 is linked to Hyaluronic acid via Hyaluronic acid
* FN1 -> CD44
* LAMC1 group -> CD44
* COL1A2 group -> SDC1/SDC4
* FN1 -> SDC1/SDC4
* LAMC1 group -> the complex of ITGA3 + ITGB1
* RELN -> the complex of ITGA3 + ITGB1
* THBS1 group (THBS1, COMP, THBS4, THBS2, THBS3) -> the complex of ITGA3 + ITGB1
* COL1A2 group -> the complex of ITGA3 + ITGB1
* TNXB group -> the complex of ITGA9 + ITGB1
* SPP1 -> the complex of ITGA9 + ITGB1
* COL1A2 group -> the complex of ITGA9 + ITGB1
* LAMC1 group -> the complex of ITGA9 + ITGB1
* TNXB group -> the complex of ITGAV + ITGB3
* THBS1 group -> the complex of ITGAV + ITGB3
* VTN -> the complex of ITGA2B + ITGB3
* FN1 -> the complex of ITGA2B + ITGB3
* VWF -> the complex of ITGA2B + ITGB3
* THBS1 group -> the complex of ITGA2B + ITGB3
* THBS1 group -> SDC1/SDC4
* TNXB group -> SDC1/SDC4
* LAMC1 group -> SV2C/SV2B/SV2A
* FN1 -> the complex of ITGA3 + ITGB1
* FN1 -> the complex of ITGA4 + ITGB1
* SPP1 -> the complex of ITGA4 + ITGB1
* COL1A2 group -> the complex of ITGA10 + ITGB1
* COL1A2 group -> the complex of ITGA11 + ITGB1
* FN1 -> the complex of ITGAV + ITGB1
* VTN -> the complex of ITGAV + ITGB5
* IBSP -> the complex of ITGAV + ITGB5
* SPP1 -> the complex of ITGAV + ITGB5
* FN1 -> the complex of ITGB6 + ITGAV
* THBS1 group -> 102973323 [CD36]/102974359 [CD36]/102975405 [CD36]
* VWF -> the complex of GP9 + GP1BB + GP1BA + GP5
* COL1A2 group -> GP6
* FN1 -> the complex of ITGA5 + ITGB1
* LAMC1 group -> the complex of ITGA6 + ITGB1
* SPP1 -> the complex of ITGAV + ITGB1
* VTN -> the complex of ITGAV + ITGB1
* DSPP -> the complex of ITGAV + ITGB1
* TNXB group -> the complex of ITGB6 + ITGAV
* COL1A2 group -> the complex of ITGB8 + ITGAV
* FN1 -> the complex of ITGB8 + ITGAV
* LAMC1 group -> the complex of ITGB8 + ITGAV
* DSPP -> the complex of ITGB6 + ITGAV
* LAMC1 group -> DAG1
* AGRN -> DAG1
* HSPG2 -> DAG1
* THBS1 group -> CD47
* LAMC1 group -> the complex of ITGA7 + ITGB1
* FN1 -> the complex of ITGA4 + ITGB7
* VTN -> the complex of ITGB8 + ITGAV
* LAMC1 group -> the complex of ITGB4 + ITGA6
* HMMR is linked to Hyaluronic acid via Hyaluronic acid

## Genes
* 102973323: platelet glycoprotein 4 [K06259]
* DSPP (102973830): dentin sialophosphoprotein [K23573]
* LAMA5 (102974155): laminin subunit alpha-5 [K06240]
* COL9A1 (102974331): collagen alpha-1(IX) chain [K08131]
* 102974359: platelet glycoprotein 4-like [K06259]
* COL1A2 (102974557): collagen alpha-2(I) chain [K06236]
* FREM2 (102974621): FRAS1-related extracellular matrix protein 2 [K23380]
* SPP1 (102975311): osteopontin [K06250]
* COL4A5 (102975365): collagen alpha-5(IV) chain isoform X1 [K06237]
* 102975405: LOW QUALITY PROTEIN: platelet glycoprotein 4-like [K06259]
* COMP (102975576): cartilage oligomeric matrix protein [K04659]
* COL9A3 (102975888): collagen alpha-3(IX) chain [K08131]
* COL6A1 (102976519): collagen alpha-1(VI) chain [K06238]
* ITGA1 (102976588): integrin alpha-1 isoform X1 [K06480]
* GP1BB (102976747): platelet glycoprotein Ib beta chain [K06262]
* ITGB7 (102976793): integrin beta-7 [K06590]
* GP5 (102976855): platelet glycoprotein V [K06260]
* THBS4 (102977227): thrombospondin-4 [K04659]
* ITGA2 (102977795): integrin alpha-2 [K06481]
* ITGA4 (102977938): integrin alpha-4 [K06483]
* FN1 (102978142): fibronectin isoform X1 [K05717]
* COL4A2 (102978518): collagen alpha-2(IV) chain isoform X1 [K06237]
* ITGA9 (102978662): integrin alpha-9 isoform X1 [K06585]
* COL4A1 (102978798): collagen alpha-1(IV) chain [K06237]
* CD44 (102978862): CD44 antigen isoform X1 [K06256]
* COL6A5 (102978896): collagen alpha-5(VI) chain [K06238]
* 102979304: collagen type VI alpha [K06238]
* GP1BA (102979776): platelet glycoprotein Ib alpha chain [K06261]
* THBS2 (102979827): thrombospondin-2 isoform X1 [K04659]
* HSPG2 (102979982): basement membrane-specific heparan sulfate proteoglycan core protein [K06255]
* VWF (102980033): von Willebrand factor [K03900]
* ITGA7 (102980052): integrin alpha-7 isoform X6 [K06583]
* DAG1 (102980567): dystroglycan 1 isoform X1 [K06265]
* ITGAV (102980851): integrin alpha-V [K06487]
* FREM1 (102981259): FRAS1-related extracellular matrix protein 1 [K23380]
* LAMA2 (102981656): laminin subunit alpha-2 [K05637]
* LAMA3 (102982121): laminin subunit alpha-3 isoform X1 [K06240]
* ITGA3 (102982420): integrin alpha-3 isoform X2 [K06482]
* LAMC2 (102982443): laminin subunit gamma-2 [K06246]
* ITGB8 (102982672): integrin beta-8 [K06591]
* LAMC1 (102982705): laminin subunit gamma-1 [K05635]
* LAMA4 (102983001): laminin subunit alpha-4 isoform X1 [K06241]
* ITGA5 (102983046): integrin alpha-5 [K06484]
* ITGA10 (102983262): LOW QUALITY PROTEIN: integrin alpha-10 [K06586]
* COL2A1 (102984074): collagen alpha-1(II) chain isoform X1 [K19719]
* SV2C (102984176): synaptic vesicle glycoprotein 2C [K06258]
* COL1A1 (102984195): collagen alpha-1(I) chain [K06236]
* COL6A6 (102984497): collagen alpha-6(VI) chain [K06238]
* ITGB1 (102984702): integrin beta-1 isoform X2 [K05719]
* COL4A6 (102984824): collagen alpha-6(IV) chain [K06237]
* TNXB (102984868): tenascin-X isoform X1 [K06252]
* SV2B (102984923): synaptic vesicle glycoprotein 2B isoform X1 [K06258]
* DMP1 (102984932): dentin matrix acidic phosphoprotein 1 [K23328]
* RELN (102985243): reelin isoform X1 [K06249; EC 3.4.21.-]
* ITGB4 (102985278): integrin beta-4 isoform X3 [K06525]
* SDC1 (102985892): syndecan-1 isoform X1 [K06257]
* VTN (102986411): vitronectin [K06251]
* COL6A3 (102986665): collagen alpha-3(VI) chain isoform X1 [K06238]
* TNN (102986674): tenascin-N isoform X1 [K06252]
* THBS3 (102986739): thrombospondin-3 isoform X1 [K04659]
* COL6A2 (102987169): collagen alpha-2(VI) chain isoform X1 [K06238]
* AGRN (102987218): agrin isoform X1 [K06254]
* TNR (102987616): tenascin-R [K06252]
* LAMB2 (102987884): laminin subunit beta-2 isoform X1 [K06243]
* NPNT (102988545): nephronectin isoform X11 [K06824]
* COL4A4 (102988692): collagen alpha-4(IV) chain [K06237]
* ITGB3 (102988740): integrin beta-3 isoform X2 [K06493]
* 102989664: laminin, gamma 3 [K06247]
* COL9A2 (102989754): LOW QUALITY PROTEIN: collagen alpha-2(IX) chain [K08131]
* SDC4 (102990020): syndecan-4 [K16338]
* HMMR (102990222): hyaluronan mediated motility receptor isoform X2 [K06267]
* ITGA8 (102990518): integrin alpha-8 isoform X1 [K06584]
* SV2A (102991954): synaptic vesicle glycoprotein 2A [K06258]
* ITGB6 (102992382): integrin beta-6 isoform X1 [K06589]
* COL4A3 (102992563): collagen alpha-3(IV) chain [K06237]
* LAMA1 (102992685): laminin subunit alpha-1 [K05637]
* FRAS1 (102992846): extracellular matrix organizing protein FRAS1 isoform X14 [K23379]
* GP6 (102992921): LOW QUALITY PROTEIN: platelet glycoprotein VI [K06264]
* LAMB3 (102993220): laminin subunit beta-3 isoform X1 [K06244]
* ITGA6 (102993444): integrin alpha-6 isoform X2 [K06485]
* ITGA2B (102994051): integrin alpha-IIb isoform X5 [K06476]
* MEPE (102994202): matrix extracellular phosphoglycoprotein [K26442]
* ITGA11 (102994576): integrin alpha-11 isoform X1 [K06587]
* IBSP (102994673): bone sialoprotein 2 [K06253]
* TNC (102994805): tenascin isoform X1 [K06252]
* ITGB5 (102995205): integrin beta-5 [K06588]
* CD47 (102995293): leukocyte surface antigen CD47 isoform X1 [K06266]
* THBS1 (102995420): thrombospondin-1 [K16857]
* LAMB1 (102996119): laminin subunit beta-1 [K05636]
* GP9 (112062559): platelet glycoprotein IX [K06263]
* LAMC3 (114487451): laminin subunit gamma-3 [K06247]

## Compounds on the reference map, across all species
Hyaluronic acid

## Related pathways
* Focal adhesion
